A KEGG organism pathway
Organism: Azoarcus sp. DD4 (Prokaryotes > Bacteria > Betaproteobacteria > Azoarcus)
Projected from a reference pathway through KEGG orthologs, so not all of it need apply to this organism.

[Reaction sequence 1]
(1) Phosphoenolpyruvate + CO2 => Oxaloacetate. Orthophosphate + Oxaloacetate <=> H2O + Phosphoenolpyruvate + CO2 (R00345, EC 4.1.1.31). Catalysed by phosphoenolpyruvate carboxylase: CJ010_06005, CJ010_11970.
(2) Oxaloacetate => (S)-Malate. (S)-Malate + NAD+ <=> Oxaloacetate + NADH + H+ (R00342, EC 1.1.1.37). Catalysed by malate dehydrogenase: CJ010_09495.

[Reaction sequence 2 (genes listed for only part of it)]
(1) CO2 + D-Ribulose 1,5-bisphosphate => 3-Phospho-D-glycerate. Reaction R00024. No gene is listed for this step.
(2) 3-Phospho-D-glycerate => 3-Phospho-D-glyceroyl phosphate. ATP + 3-Phospho-D-glycerate <=> ADP + 3-Phospho-D-glyceroyl phosphate (R01512, EC 2.7.2.3). Catalysed by phosphoglycerate kinase: pgk (CJ010_17785).
(3) 3-Phospho-D-glyceroyl phosphate => D-Glyceraldehyde 3-phosphate. D-Glyceraldehyde 3-phosphate + Orthophosphate + NAD+ <=> 3-Phospho-D-glyceroyl phosphate + NADH + H+ (R01061, EC 1.2.1.12). Catalysed by glyceraldehyde 3-phosphate dehydrogenase (phosphorylating): gap (CJ010_17775).
(4) D-Glyceraldehyde 3-phosphate <=> Glycerone phosphate (R01015, EC 5.3.1.1). Catalysed by triosephosphate isomerase (TIM): CJ010_08705.
(5) D-Glyceraldehyde 3-phosphate + Glycerone phosphate => D-Fructose 1,6-bisphosphate. D-Fructose 1,6-bisphosphate <=> Glycerone phosphate + D-Glyceraldehyde 3-phosphate (R01068, EC 4.1.2.13). Catalysed by fructose-bisphosphate aldolase, class II: CJ010_17805.
(6) D-Fructose 1,6-bisphosphate => D-Fructose 6-phosphate. D-Fructose 1,6-bisphosphate + H2O <=> D-Fructose 6-phosphate + Orthophosphate (R00762, EC 3.1.3.11). Catalysed by fructose-1,6-bisphosphatase I: CJ010_05785.
(7) D-Fructose 6-phosphate + D-Glyceraldehyde 3-phosphate <=> D-Erythrose 4-phosphate + D-Xylulose 5-phosphate (R01067, EC 2.2.1.1). Catalysed by transketolase: tkt (CJ010_17770).
(8) D-Erythrose 4-phosphate + Glycerone phosphate => Sedoheptulose 1,7-bisphosphate. Sedoheptulose 1,7-bisphosphate <=> Glycerone phosphate + D-Erythrose 4-phosphate (R01829, EC 4.1.2.13). Catalysed by fructose-bisphosphate aldolase, class II: CJ010_17805.
(9) From the product of step 7: D-Erythrose 4-phosphate + D-Fructose 6-phosphate => Sedoheptulose 7-phosphate + D-Glyceraldehyde 3-phosphate. Reaction R08575. No gene is listed for this step.
(10) From the product of step 8: Sedoheptulose 1,7-bisphosphate => Sedoheptulose 7-phosphate. Reaction R01845. No gene is listed for this step.
(11) Sedoheptulose 7-phosphate + D-Glyceraldehyde 3-phosphate <=> D-Ribose 5-phosphate + D-Xylulose 5-phosphate (R01641, EC 2.2.1.1). Catalysed by transketolase: tkt.
(12) D-Ribose 5-phosphate <=> D-Ribulose 5-phosphate (R01056, EC 5.3.1.6). Catalysed by ribose 5-phosphate isomerase A: CJ010_17720.
(13) From the product of step 11: D-Xylulose 5-phosphate => D-Ribulose 5-phosphate. D-Ribulose 5-phosphate <=> D-Xylulose 5-phosphate (R01529, EC 5.1.3.1). Catalysed by ribulose-phosphate 3-epimerase: CJ010_20345.
(14) D-Ribulose 5-phosphate => D-Ribulose 1,5-bisphosphate. ATP + D-Ribulose 5-phosphate <=> ADP + D-Ribulose 1,5-bisphosphate (R01523, EC 2.7.1.19). Catalysed by phosphoribulokinase: CJ010_17765.

[Further reactions]
- (S)-Malate <=> Pyruvate + CO2. (S)-Malate + NADP+ <=> Pyruvate + CO2 + NADPH + H+ (R00216, EC 1.1.1.40). Catalysed by malate dehydrogenase (oxaloacetate-decarboxylating)(NADP+): CJ010_05005, CJ010_19770.

[Compounds on the reference map, across all species]
H2O; CO2; Pyruvate; Oxaloacetate; L-Alanine; L-Aspartate; Phosphoenolpyruvate; D-Fructose 6-phosphate; Glycerone phosphate; D-Ribose 5-phosphate; D-Glyceraldehyde 3-phosphate; (S)-Malate; 3-Phospho-D-glycerate; D-Ribulose 5-phosphate; D-Xylulose 5-phosphate; 3-Phospho-D-glyceroyl phosphate; D-Erythrose 4-phosphate; D-Fructose 1,6-bisphosphate; Sedoheptulose 1,7-bisphosphate; D-Ribulose 1,5-bisphosphate; Sedoheptulose 7-phosphate

The pathway described above: Carbon fixation in photosynthetic organisms - Azoarcus sp. DD4
KEGG pathway azr00710
Class: Metabolism > Energy metabolism

[Modules complete in this genome]
- CAM (Crassulacean acid metabolism), dark (M00168)

[Related pathways]
- Glycolysis / Gluconeogenesis; Phenylalanine, tyrosine and tryptophan biosynthesis; Glyoxylate and dicarboxylate metabolism; Other carbon fixation pathways
